One subsystem of 2666183.42 (emmamglass/ProbioticsAndWomensHealth), a genome-scale metabolic model of Pseudomonas juntendi: 17 reactions and 49 genes.
The model file names no subsystems; reactions are grouped by the subsystem or pathway that their identifiers have in BiGG, VMH, KEGG or MetaCyc, so a group may be only a fragment of its pathway.
The model names genes by KEGG entries, such as ppu:PP_0327. These are probably homologs, not this organism's own genes.

1. Formyltetrahydrofolate Hydrolase, EC 3.5.1.10
   H2O + 10-Formyltetrahydrofolate <-> Formate + H+ + Tetrahydrofolate  (cytosol)
   Genes: ppu:PP_0327 or pput:L483_26630

2. Nad+ Oxidoreductase, EC 1.17.1.9, 1.2.1.2
   NAD + Formate -> NADH + CO2  (cytosol)
   Genes: ppun:PP4_05240 or ppb:PPUBIRD1_3467 or mgi:Mflv_2249 or pmon:X969_06805 or bxe:Bxe_C0084 or atu:Atu1548 or ppg:PputGB1_1810 or ppx:T1E_3491 or thk:CCZ27_17490 or ppu:PP_0489 or pput:L483_08720

3. Aminomethyltransferase, EC 1.4.4.2, 1.8.1.4, 2.1.2.10
   Glycine + NAD + Tetrahydrofolate <-> 5-10-Methylenetetrahydrofolate + NADH + CO2 + NH3  (cytosol)
   Genes: ppw:PputW619_5018 or ppg:PputGB1_5416 or ppud:DW66_0976 or nja:NSJP_2075 or ppb:PPUBIRD1_1438 or ppt:PPS_5047 or pput:L483_23270 or ppun:PP4_43210 or ppu:PP_0988 or ppud:DW66_5438

4. Phosphoglycolate Phosphatase, Glyoxysomal, EC 3.1.3.18
   2-Phosphoglycolate + H2O -> Phosphate + Glycolate  (cytosol)
   Genes: hahe:ENC22_26350 or ppu:PP_0094 or ppb:PPUBIRD1_0454 or csa:Csal_2324 or ppf:Pput_3807

5. Glyoxylate Reductase (Nadp+), EC 1.1.1.26, 1.1.1.79
   Glycolate + NADP <-> Glyoxalate + NADPH + H+  (cytosol)
   Genes: ppx:T1E_1575 or bhk:B4U37_21225

6. Glyoxylate Carboxy-Lyase (Dimerizing; Tartronate-Semialdehyde-Forming), EC 4.1.1.47
   2 Glyoxalate + H+ <-> Tartronate semialdehyde + CO2  (cytosol)
   Genes: ppi:YSA_08241

7. (R)-Glycerate:NADP+ oxidoreductase, EC 1.1.1.60
   NADP + Glycerate <-> NADPH + H+ + Tartronate semialdehyde  (cytosol)
   Genes: ppb:PPUBIRD1_1557

8. 2-Hydroxy-3-Oxopropionate Reductase, EC 1.1.1.60
   NAD + Glycerate <-> NADH + H+ + Tartronate semialdehyde  (cytosol)
   Genes: ppb:PPUBIRD1_1557

9. Hydroxypyruvate Aldose-Ketose-Isomerase, EC 5.3.1.22
   Hydroxypyruvate <-> Tartronate semialdehyde  (cytosol)
   Genes: ppt:PPS_3702

10. 2-Keto-4-Hydroxyglutaric Aldolase, EC 4.1.3.16, 4.1.3.42
   4-Hydroxy-2-oxoglutarate <-> Pyruvate + Glyoxalate  (cytosol)
   Genes: ppg:PputGB1_1022

11. ICL, EC 4.1.3.1
   D-threo-Isocitric acid <-> Succinate + Glyoxalate  (cytosol)
   Genes: ppf:Pput_1748

12. Glycolate dehydrogenase (NAD), EC 1.1.1.26, 1.1.1.29, 1.1.99.14
   NAD + Glycolate <-> NADH + Glyoxalate + H+  (cytosol)
   Genes: ppu:PP_0762

13. (S)-2-Hydroxy-Acid Oxidase, EC 1.1.3.15
   O2 + Glycolate -> H2O2 + Glyoxalate  (cytosol)
   Genes: ppt:PPS_3215 or phy:AJ81_05065 or ftc:DA46_2022 or ppud:DW66_3484 or ppud:DW66_3485

14. CAT, EC 1.11.1.21, 1.11.1.6
   2 H2O2 -> 2 H2O + O2  (cytosol)
   Genes: ppg:PputGB1_2895 or ppg:PputGB1_0130 or ppf:Pput_0514 or scb:SCAB_17231

15. (3R)-3-Hydroxybutanoyl-CoA hydro-lyase, EC 4.2.1.55
   (R)-3-Hydroxybutanoyl-CoA <-> H2O + Crotonyl-CoA  (cytosol)
   Genes: pcj:CUJ87_25275 or ppg:PputGB1_4059

16. (2S)-ethylmalonyl-CoA epimerase, EC 5.1.99.1
   Ethylmalonyl-CoA <-> (2R)-ethylmalonyl-CoA  (cytosol)
   Genes: aft:BBF96_05035

17. Oxalate Decarboxylase, EC 4.1.1.2
   Oxalate + H+ -> CO2 + Formate  (cytosol)
   Genes: rpt:Rpal_1526

Genes: ppw:PputW619_5018, ppg:PputGB1_5416, ppud:DW66_0976, nja:NSJP_2075, ppb:PPUBIRD1_1438, ppt:PPS_5047, pput:L483_23270, ppun:PP4_43210, ppu:PP_0988, ppud:DW66_5438, ppu:PP_0327, pput:L483_26630, ppx:T1E_1575, bhk:B4U37_21225, ppun:PP4_05240, ppb:PPUBIRD1_3467, mgi:Mflv_2249, pmon:X969_06805, bxe:Bxe_C0084, atu:Atu1548, ppg:PputGB1_1810, ppx:T1E_3491, thk:CCZ27_17490, ppu:PP_0489, pput:L483_08720, hahe:ENC22_26350, ppu:PP_0094, ppb:PPUBIRD1_0454, csa:Csal_2324, ppf:Pput_3807, ppt:PPS_3215, phy:AJ81_05065, ftc:DA46_2022, ppud:DW66_3484, ppud:DW66_3485, ppg:PputGB1_2895, ppg:PputGB1_0130, ppf:Pput_0514, scb:SCAB_17231, ppi:YSA_08241, pcj:CUJ87_25275, ppg:PputGB1_4059, ppb:PPUBIRD1_1557, ppg:PputGB1_1022, aft:BBF96_05035, ppf:Pput_1748, rpt:Rpal_1526, ppu:PP_0762, ppt:PPS_3702

Subsystem: Glyoxylate and dicarboxylate metabolism